Monobactam biosynthesis - Photobacterium sp. CCB-ST2H9
KEGG pathway phot00261
Organism: Photobacterium sp. CCB-ST2H9 (Prokaryotes > Bacteria > other Gammaproteobacteria > Photobacterium)
Projected from a reference pathway through KEGG orthologs, so not all of it need apply to this organism.
Only part of this genome's gene assignments is listed here.
Class: Metabolism > Biosynthesis of other secondary metabolites

## Reactions
* L-Aspartate => 4-Phospho-L-aspartate. ATP + L-Aspartate <=> ADP + 4-Phospho-L-aspartate (R00480, EC 2.7.2.4). Catalysed by bifunctional aspartokinase / homoserine dehydrogenase 1: thrA (L4174_013490).
* Sulfate => Adenylyl sulfate. ATP + Sulfate <=> Diphosphate + Adenylyl sulfate (R00529, EC 2.7.7.4). Catalysed by sulfate adenylyltransferase subunit 1: cysN (L4174_014560); sulfate adenylyltransferase subunit 2: cysD (L4174_014565).
* (2S,4S)-4-Hydroxy-2,3,4,5-tetrahydrodipicolinate => 2,3,4,5-Tetrahydrodipicolinate. 2,3,4,5-Tetrahydrodipicolinate + NAD+ + H2O <=> (2S,4S)-4-Hydroxy-2,3,4,5-tetrahydrodipicolinate + NADH + H+ (R04198, EC 1.17.1.8). Catalysed by 4-hydroxy-tetrahydrodipicolinate reductase: dapB (L4174_013250).
* (2S,4S)-4-Hydroxy-2,3,4,5-tetrahydrodipicolinate => 2,3,4,5-Tetrahydrodipicolinate. 2,3,4,5-Tetrahydrodipicolinate + NADP+ + H2O <=> (2S,4S)-4-Hydroxy-2,3,4,5-tetrahydrodipicolinate + NADPH + H+ (R04199, EC 1.17.1.8). Catalysed by 4-hydroxy-tetrahydrodipicolinate reductase: dapB.
